One subsystem of EMBL GEMs Sphingomonas changbaiensis NBRC 104936, a genome-scale metabolic model of Sphingomonas changbaiensis NBRC 104936: 5 reactions and 5 genes.
The model file names no subsystems; reactions are grouped by the subsystem or pathway that their identifiers have in BiGG, VMH, KEGG or MetaCyc, so a group may be only a fragment of its pathway.

1. Allantoinase, EC 3.5.2.5
   Allantoin + H2O => Allantoate + H+  (cytosol)
   Genes: WP_046347829.1

2. L-glutamate ferredoxin oxidoreductase, EC 1.4.7.1
   2-Oxoglutarate + L-Glutamine + 2 H+ + 2 Reduced ferredoxin => 2 L-Glutamate + 2 Oxidized ferredoxin  (cytosol)
   Genes: WP_046349476.1

3. GLYCL 2, EC 2.1.2.10
   CO2 + 5,10-Methylenetetrahydrofolate + Nicotinamide adenine dinucleotide - reduced + Ammonium => Glycine + Nicotinamide adenine dinucleotide + 5,6,7,8-Tetrahydrofolate  (cytosol)
   Genes: WP_084689596.1

4. Carboxylic acid dissociation
   CO2 + H2O <=> Carbonic acid  (cytosol)
   Genes: WP_046348026.1 or WP_046348027.1

5. Ureidoglycolate hydrolase, EC 3.5.3.19
   2 H+ + H2O + (-)-Ureidoglycolate => CO2 + Glyoxylate + 2 Ammonium  (cytosol)

Subsystem: Nitrogen metabolism